A KEGG organism pathway
Organism: Kaistella antarctica (Prokaryotes > Bacteria > Bacteroidota > Kaistella)
Projected from a reference pathway through KEGG orthologs, so not all of it need apply to this organism.
Only part of this genome's gene assignments is listed here.

[Reaction sequence 1]
Step 1: D-Ribulose 5-phosphate <=> D-Arabinose 5-phosphate. D-Arabinose 5-phosphate <=> D-Ribulose 5-phosphate (R01530, EC 5.3.1.13). Catalysed by arabinose-5-phosphate isomerase: kdsD (NCTC13489_00603).
Step 2: D-Arabinose 5-phosphate => 3-Deoxy-D-manno-octulosonate 8-phosphate. 3-Deoxy-D-manno-octulosonate 8-phosphate + Orthophosphate <=> Phosphoenolpyruvate + D-Arabinose 5-phosphate + H2O (R03254, EC 2.5.1.55). Catalysed by 2-dehydro-3-deoxyphosphooctonate aldolase (KDO 8-P synthase): kdsA (NCTC13489_00723).
Step 3: 3-Deoxy-D-manno-octulosonate 8-phosphate => 3-Deoxy-D-manno-octulosonate. 3-Deoxy-D-manno-octulosonate 8-phosphate + H2O <=> 3-Deoxy-D-manno-octulosonate + Orthophosphate (R03350, EC 3.1.3.45). Catalysed by 3-deoxy-D-manno-octulosonate 8-phosphate phosphatase (KDO 8-P phosphatase): kdsC (NCTC13489_02158).
Step 4: 3-Deoxy-D-manno-octulosonate => CMP-3-deoxy-D-manno-octulosonate. CTP + 3-Deoxy-D-manno-octulosonate <=> Diphosphate + CMP-3-deoxy-D-manno-octulosonate (R03351, EC 2.7.7.38). Catalysed by 3-deoxy-manno-octulosonate cytidylyltransferase (CMP-KDO synthetase): kpsU (NCTC13489_00836).

[Reaction sequence 2]
Step 1: D-Glucose 1-phosphate => dTDP-glucose. dTTP + D-Glucose 1-phosphate <=> Diphosphate + dTDP-glucose (R02328, EC 2.7.7.24). Catalysed by glucose-1-phosphate thymidylyltransferase: rmlA (NCTC13489_01515), gtaB (NCTC13489_02447).
Step 2: dTDP-glucose => dTDP-4-oxo-6-deoxy-D-glucose. dTDP-glucose <=> dTDP-4-oxo-6-deoxy-D-glucose + H2O (R06513, EC 4.2.1.46). Catalysed by dTDP-glucose 4,6-dehydratase: rfbB_1 (NCTC13489_01516).
Step 3: dTDP-4-oxo-6-deoxy-D-glucose <=> dTDP-4-dehydro-beta-L-rhamnose (R06514, EC 5.1.3.13). Catalysed by dTDP-4-dehydrorhamnose 3,5-epimerase: rfbC (NCTC13489_01517).
Step 4: dTDP-4-dehydro-beta-L-rhamnose => dTDP-L-rhamnose. dTDP-L-rhamnose + NADP+ <=> dTDP-4-dehydro-beta-L-rhamnose + NADPH + H+ (R02777, EC 1.1.1.133). Catalysed by dTDP-4-dehydrorhamnose reductase: rfbD_2 (NCTC13489_02425).

[Reaction sequence 3]
Step 1: UDP-N-acetyl-alpha-D-glucosamine => UDP-N-acetyl-2-amino-2-deoxy-D-glucuronate. UDP-N-acetyl-alpha-D-glucosamine + 2 NAD+ + H2O <=> UDP-N-acetyl-2-amino-2-deoxy-D-glucuronate + 2 NADH + 2 H+ (R00421, EC 1.1.1.136). Catalysed by UDP-N-acetyl-D-glucosamine/UDP-N-acetyl-D-galactosamine dehydrogenase: tuaD_1 (NCTC13489_01589).
Step 2: UDP-N-acetyl-2-amino-2-deoxy-D-glucuronate <=> UDP-N-acetyl-D-galactosaminuronic acid (R08706, EC 5.1.3.45). Catalysed by UDP-N-acetylglucosamine/UDP-N-acetyl-alpha-D-glucosaminouronate 4-epimerase: galE_3 (NCTC13489_01590).
Step 3: From the substrate of step 1: UDP-N-acetyl-alpha-D-glucosamine <=> UDP-N-acetyl-D-galactosamine (R00418, EC 5.1.3.7). Catalysed by UDP-N-acetylglucosamine/UDP-N-acetyl-alpha-D-glucosaminouronate 4-epimerase: galE_3.
Step 4: UDP-N-acetyl-D-galactosamine => UDP-N-acetyl-D-galactosaminuronic acid. UDP-N-acetyl-D-galactosamine + 2 NAD+ + H2O <=> UDP-N-acetyl-D-galactosaminuronic acid + 2 NADH + 2 H+ (R06894, EC 1.1.1.-). Catalysed by UDP-N-acetyl-D-glucosamine/UDP-N-acetyl-D-galactosamine dehydrogenase: tuaD_1.

[Reaction sequence 4 (genes listed for only part of it)]
Step 1: UDP-N-acetyl-alpha-D-glucosamine => UDP-2-acetamido-2,6-dideoxy-beta-L-arabino-hexos-4-ulose. UDP-N-acetyl-alpha-D-glucosamine <=> UDP-2-acetamido-2,6-dideoxy-beta-L-arabino-hexos-4-ulose + H2O (R09697, EC 4.2.1.115). Catalysed by UDP-N-acetylglucosamine 4,6-dehydratase: capD_1 (NCTC13489_01524).
Step 2: UDP-2-acetamido-2,6-dideoxy-beta-L-arabino-hexos-4-ulose => UDP-2-acetamido-2,6-dideoxy-beta-L-lyxo-4-hexulose. Reaction R12553.
Step 3: UDP-2-acetamido-2,6-dideoxy-beta-L-lyxo-4-hexulose => UDP-2-acetamido-2,6-dideoxy-beta-L-talose. Reaction R12552.
Step 4: UDP-2-acetamido-2,6-dideoxy-beta-L-talose <=> UDP-N-acetyl-beta-L-fucosamine (R10676, EC 5.1.3.28). Catalysed by UDP-N-acetyl-L-fucosamine synthase: mnaA (NCTC13489_01521).

[Reaction sequence 5 (genes listed for only part of it)]
Step 1: UDP-N,N'-diacetylbacillosamine => 2,4-Diacetamido-2,4,6-trideoxy-D-mannopyranose. Reaction R10187.
Step 2: 2,4-Diacetamido-2,4,6-trideoxy-D-mannopyranose => N,N'-Diacetyllegionaminate. 2,4-Diacetamido-2,4,6-trideoxy-D-mannopyranose + Phosphoenolpyruvate + H2O <=> N,N'-Diacetyllegionaminate + Orthophosphate (R10304, EC 2.5.1.101). Catalysed by N,N'-diacetyllegionaminate synthase: spsE (NCTC13489_01541).
Step 3: N,N'-Diacetyllegionaminate => CMP-N,N'-diacetyllegionaminate. CTP + N,N'-Diacetyllegionaminate <=> CMP-N,N'-diacetyllegionaminate + Diphosphate (R10182, EC 2.7.7.82). Catalysed by CMP-N,N'-diacetyllegionaminic acid synthase: neuA (NCTC13489_01538).

[Further reactions]
- UDP-glucose => UDP-glucuronate. UDP-glucose + H2O + 2 NAD+ <=> UDP-glucuronate + 2 NADH + 2 H+ (R00286, EC 1.1.1.22). Catalysed by UDPglucose 6-dehydrogenase: ugd (NCTC13489_01588), tuaD_2 (NCTC13489_01874).
- UDP-2-acetamido-2-deoxy-alpha-D-ribo-hex-3-uluronate => UDP-2-acetamido-3-amino-2,3-dideoxy-alpha-D-glucuronate. UDP-2-acetamido-2-deoxy-alpha-D-ribo-hex-3-uluronate + L-Glutamate <=> UDP-2-acetamido-3-amino-2,3-dideoxy-alpha-D-glucuronate + 2-Oxoglutarate (R10141, EC 2.6.1.98). Catalysed by UDP-2-acetamido-2-deoxy-ribo-hexuluronate aminotransferase: arnB_1 (NCTC13489_00127).
- D-Mannose 1-phosphate <=> GDP-mannose. GTP + D-Mannose 1-phosphate <=> Diphosphate + GDP-mannose (R00885, EC 2.7.7.13). Catalysed by mannose-1-phosphate guanylyltransferase: algA (NCTC13489_02210).

The pathway described above: O-Antigen nucleotide sugar biosynthesis - Kaistella antarctica
KEGG pathway cant00541
Class: Metabolism > Glycan biosynthesis and metabolism

[Modules complete in this genome]
- CMP-KDO biosynthesis, ribulose-5P => CMP-KDO (M00063)
- dTDP-L-Rha biosynthesis, Glc-1P => dTDP-L-Rha (M00793)
- UDP-GalNAcA biosynthesis, UDP-GlcNAc => UDP-GalNAcA (M01036)
